Organism: Erythranthe guttata

Inferred computationally, by protein orthology, from the curated rice pathway; names of forms and residue numbers follow that pathway's proteins.

Steps, following the curated links (steps without a link are placed after those that make their inputs):

Reaction 1: Phenylalanine ammonia-lyase
Inputs: L-Phe
Outputs: NH3 + trans-cinnamate
Takes place in: cytosol
Catalysed by: Homologues of phenylalanine ammonia-lyase (LOC_OS04G43760.1), phenylalanine ammonia-lyase activity (EC 4.3.1.24)
Where:
  L-Phe = L-phenylalanine zwitterion
  trans-cinnamate = trans-cinnamic acid
  Homologues of phenylalanine ammonia-lyase (LOC_OS04G43760.1) = any of Migut.F01977.1, Migut.L01685.1, Migut.J00542.1
Follows, from another pathway: aromatic amino acid transferase
Next: step 2

Reaction 2: Trans-cinnamate 4-monooxygenase
Inputs: trans-cinnamate + O2 + NADPH + H+
Outputs: H2O + NADP+ + 4-coumarate
Takes place in: cytosol
Catalysed by: Homologues of cytochrome P450 (LOC_OS05G25640.1), trans-cinnamate 4-monooxygenase activity (EC 1.14.14.91)
Where:
  4-coumarate = trans-4-coumaric acid
  Homologues of cytochrome P450 (LOC_OS05G25640.1) = any of Migut.N00724.1, Migut.N00729.1, Migut.N00728.1, Migut.N00725.1, Migut.D00816.1

Reaction 3: ferulate+coenzyme A+ATP->feruloyl-CoA+AMP+diphosphate
Inputs: ATP + CoA-SH + ferulate
Outputs: AMP + PPi + feruloyl-CoA
Takes place in: cytosol
Catalysed by: Homologues of 4 coumarate-CoA ligase like 2 (LOC_OS02G46970.1), CoA-ligase activity
Where:
  CoA-SH = coenzyme A(4-)
  ferulate = trans-ferulic acid
  feruloyl-CoA = trans-feruloyl-CoA
  Homologues of 4 coumarate-CoA ligase like 2 (LOC_OS02G46970.1) = any of Migut.D01162.1, Migut.I00644.1, Migut.J01451.1

Reaction 4: caffeate+coenzyme A+ATP->caffeoyl-CoA+AMP+diphosphate
Inputs: ATP + CoA-SH + caffeate
Outputs: AMP + PPi + caffeoyl-CoA
Takes place in: cytosol
Catalysed by: Homologues of 4 coumarate-CoA ligase like 2 (LOC_OS02G46970.1), CoA-ligase activity
Where:
  caffeate = cis-caffeic acid

Members (11): Migut.D00816.1, Migut.D01162.1, Migut.F01977.1, Migut.I00644.1, Migut.J00542.1, Migut.J01451.1, Migut.L01685.1, Migut.N00724.1, Migut.N00725.1, Migut.N00728.1, Migut.N00729.1

Pathway: Suberin biosynthesis
Plant Reactome R-MGU-1119418; GO: suberin biosynthetic process (GO:0010345)

Part of: Secondary metabolism